Organism: Olea europaea

Inferred computationally, by protein orthology, from the curated rice pathway; names of forms and residue numbers follow that pathway's proteins.

Steps:

Reaction 1: (-)-(4S)-limonene synthase
Equation: GPP -> (-)-limonene + PPi
Location: plastid stroma
Catalyst: Homologues of exostosin family protein (LOC_OS01G01780.1), (4S)-limonene synthase activity (EC 4.2.3.16)
Where:
  GPP = geranyl diphosphate
  (-)-limonene = (4S)-limonene
  Homologues of exostosin family protein (LOC_OS01G01780.1) = any of OE9A014096, OE9A008089

Genes (2): OE9A008089, OE9A014096

Name of the pathway: Oleoresin monoterpene volatiles biosynthesis
Plant Reactome R-OEU-1119593; GO: monoterpene biosynthetic process (GO:0043693)

Part of: Secondary metabolism